Selenocysteinyl-tRNA(Sec) biosynthesis in Neolecta irregularis DAH-3

Class: Aminoacyl-tRNA biosynthesis. Proteins placed by automatic annotation (unreviewed entries).

Other members. Genes: NEOLI_003876 (A0A1U7LJF9), NEOLI_002211 (A0A1U7LMX1)
